One subsystem of 2572089.3 (emmamglass/PATHGENN), a genome-scale metabolic model of TM7 phylum sp. oral taxon 952: 6 reactions and 4 genes.
The model file names no subsystems; reactions are grouped by the subsystem or pathway that their identifiers have in BiGG, VMH, KEGG or MetaCyc, so a group may be only a fragment of its pathway.
The model names genes by KEGG entries, such as mdv:C5Q96_00430. These are probably homologs, not this organism's own genes.

1. L-arogenate:2-oxoglutarate aminotransferase, EC 2.6.1.57, 2.6.1.78
   Oxaloacetate + Pretyrosine ⇌ L-Aspartate + Prephenate  (cytosol)
   Genes: mdv:C5Q96_00430

2. Prephenate Dehydratase, EC 4.2.1.51, 4.2.1.91
   H+ + Prephenate → H2O + CO2 + Phenylpyruvate  (cytosol)
   Genes: vcc:FAZ90_06410

3. 3-Phosphoshikimate 1-Carboxyvinyltransferase, EC 2.5.1.19
   3-phosphoshikimate + Phosphoenolpyruvate → 5-O--1-Carboxyvinyl-3-phosphoshikimate + Phosphate  (cytosol)
   Genes: emg:BBD33_02220

4. L-Arogenate hydro-lyase (decarboxylating), EC 4.2.1.51, 4.2.1.91
   H+ + Pretyrosine → H2O + CO2 + L-Phenylalanine  (cytosol)
   Genes: vcc:FAZ90_06410

5. ANPRT, EC 2.4.2.18
   Anthranilate + PRPP → N-5-phosphoribosyl-anthranilate + PPi + H+  (cytosol)
   Genes: daa:AKL17_1428

6. Chorismate pyruvatemutase, EC 5.4.99.5
   Chorismate → Prephenate  (cytosol)

Genes: mdv:C5Q96_00430, emg:BBD33_02220, vcc:FAZ90_06410, daa:AKL17_1428

Subsystem: Phenylalanine, tyrosine and tryptophan biosynthesis